# Secondary metabolism > terpenoids > methylerythritol phosphate (MEP) pathway > 1-deoxy-d-xylulose 5-phosphate import

Organism: Oryza sativa Kitaake
Source: MapMan bin assignment (PLAZA 5.0)

Secondary metabolism > terpenoids > methylerythritol phosphate (MEP) pathway > 1-deoxy-d-xylulose 5-phosphate import > D-xylulose kinase (2):
OsKitaake07g246800, OsKitaake12g222300

Identifier: 9.1.2.1
Parent bin: Secondary metabolism > terpenoids > methylerythritol phosphate (MEP) pathway
Child terms with annotated genes: Secondary metabolism > terpenoids > methylerythritol phosphate (MEP) pathway > 1-deoxy-d-xylulose 5-phosphate import > D-xylulose kinase (2)
